L-threonine biosynthesis in Winogradskyella arenosi

Class: Amino-acid biosynthesis. Proteins placed by automatic annotation (unreviewed entries).

Sub-pathway: L-threonine from L-aspartate
Step 1 of 5: aspartate kinase (EC 2.7.2.4). Genes: DFQ08_101528 (A0A368ZIX5), DFQ08_101583 (A0A368ZLM4)
  L-aspartate + ATP = 4-phospho-L-aspartate + ADP [RHEA:23776]
Step 1 of 5: aspartate kinase (EC 2.7.2.4); homoserine dehydrogenase (EC 1.1.1.3). Genes: DFQ08_102744 (A0A368ZGU8)
  L-aspartate + ATP = 4-phospho-L-aspartate + ADP [RHEA:23776]
  L-homoserine + NAD(+) = L-aspartate 4-semialdehyde + NADH + H(+) [RHEA:15757]
  L-homoserine + NADP(+) = L-aspartate 4-semialdehyde + NADPH + H(+) [RHEA:15761]
Step 2 of 5: aspartate-semialdehyde dehydrogenase (EC 1.2.1.11). Genes: asd (DFQ08_101485, A0A368ZKL3)
  L-aspartate 4-semialdehyde + phosphate + NADP(+) = 4-phospho-L-aspartate + NADPH + H(+) [RHEA:24284]
Step 4 of 5: homoserine kinase (EC 2.7.1.39). Genes: thrB (DFQ08_102743, A0A368ZGT4)
  L-homoserine + ATP = O-phospho-L-homoserine + ADP + H(+) [RHEA:13985]
Step 5 of 5: threonine synthase (EC 4.2.3.1). Genes: DFQ08_102742 (A0A368ZHN2)
  O-phospho-L-homoserine + H2O = L-threonine + phosphate [RHEA:10840]
